Pathway: Peroxisome - Streptomyces akebiae
KEGG pathway sakb04146
Organism: Streptomyces akebiae (Prokaryotes > Bacteria > Actinomycetota > Streptomyces)
Projected from a reference pathway through KEGG orthologs, so not all of it need apply to this organism.
Class: Cellular Processes > Transport and catabolism

Peroxisomes are essential organelles that play a key role in redox signalling and lipid homeostasis. They contribute to many crucial metabolic processes such as fatty acid oxidation, biosynthesis of ether lipids and free radical detoxification. The biogenesis of peroxisomes starts with the early peroxins PEX3, PEX16 and PEX19 and proceeds via several steps. The import of membrane proteins into peroxisomes needs PEX19 for recognition, targeting and insertion via docking at PEX3. Matrix proteins in the cytosol are recognized by peroxisomal targeting signals (PTS) and transported to the docking complex at the peroxisomal membrane. Peroxisomes' deficiencies lead to severe and often fatal inherited peroxisomal disorders (PD). PDs are usually classified in two groups. The first group is disorders of peroxisome biogenesis which include Zellweger syndrome, and the second group is single peroxisomal enzyme deficiencies.

Genes:
- K1J60_05480: CoA transferase [K01796; EC 5.1.99.4]
- K1J60_01750: long-chain fatty acid--CoA ligase [K01897; EC 6.2.1.3]
- K1J60_01990: AMP-dependent synthetase/ligase [K01897; EC 6.2.1.3]
- K1J60_07315: AMP-dependent synthetase/ligase [K01897; EC 6.2.1.3]
- K1J60_08695: AMP-binding protein [K01897; EC 6.2.1.3]
- K1J60_17955: AMP-dependent synthetase/ligase [K01897; EC 6.2.1.3]
- K1J60_28555: AMP-dependent synthetase/ligase [K01897; EC 6.2.1.3]
- K1J60_29420: AMP-binding protein [K01897; EC 6.2.1.3]
- K1J60_33000: AMP-dependent synthetase/ligase [K01897; EC 6.2.1.3]
- K1J60_38910: AMP-binding protein [K01897; EC 6.2.1.3]
- K1J60_42400: AMP-binding protein [K01897; EC 6.2.1.3]
- K1J60_42645: acyl-CoA synthetase [K01897; EC 6.2.1.3]
- nudC (K1J60_14900): NAD(+) diphosphatase [K03426; EC 3.6.1.22]
- K1J60_05430: FAD-binding oxidoreductase [K00273; EC 1.4.3.3]
- K1J60_04700: NADP-dependent isocitrate dehydrogenase [K00031; EC 1.1.1.42]
- K1J60_28040: hydroxymethylglutaryl-CoA lyase [K01640; EC 4.1.3.4]
- K1J60_07520: catalase [K03781; EC 1.11.1.6]
- K1J60_24255: superoxide dismutase family protein [K04565; EC 1.15.1.1]
- K1J60_29015: superoxide dismutase [K04564; EC 1.15.1.1]
